A KEGG organism pathway
Organism: Trematomus bernacchii (emerald rockcod) (Eukaryotes > Animals > Fishes > other Teleostei)
Genes are placed on KEGG's reference pathway by orthology. The organism may not use every step.

Genes
skp1 (117490737): S-phase kinase-associated protein 1 isoform X1 [K03094]
csnk2b (117477596): casein kinase II subunit beta [K03115]
117480476: casein kinase II subunit beta [K03115]
117481798: protein max-like [K04453]
max (117486937): protein max isoform X1 [K04453]
crebbpa (117474575): CREB-binding protein isoform X1 [K04498; EC 2.3.1.48]
117486404: LOW QUALITY PROTEIN: histone lysine acetyltransferase CREBBP-like [K04498; EC 2.3.1.48]
117486411: LOW QUALITY PROTEIN: histone acetyltransferase p300-like [K04498; EC 2.3.1.48]
117492467: LOW QUALITY PROTEIN: histone lysine acetyltransferase CREBBP-like [K04498; EC 2.3.1.48]
ep300b (117492771): LOW QUALITY PROTEIN: histone acetyltransferase p300 [K04498; EC 2.3.1.48]
117481007: transcription factor Dp-1-like [K04683]
117472958: probable histone deacetylase 1-B [K06067; EC 3.5.1.98]
117482883: LOW QUALITY PROTEIN: probable histone deacetylase 1-B [K06067; EC 3.5.1.98]
117473848: ubiquitin-conjugating enzyme E2 D4-like [K06689; EC 2.3.2.23]
ube2d2 (117475108): ubiquitin-conjugating enzyme E2 D2 [K06689; EC 2.3.2.23]
117482564: ubiquitin-conjugating enzyme E2-17 kDa-like [K06689; EC 2.3.2.23]
117493918: ubiquitin-conjugating enzyme E2 D2-like [K06689; EC 2.3.2.23]
ube2d4 (117496911): ubiquitin-conjugating enzyme E2 D4 [K06689; EC 2.3.2.23]
117499812: ubiquitin-conjugating enzyme E2 D4-like [K06689; EC 2.3.2.23]
bap1 (117489827): ubiquitin carboxyl-terminal hydrolase BAP1 isoform X1 [K08588; EC 3.4.19.12]
yy1a (117485737): transcriptional repressor protein YY1a [K09201]
yy1b (117498423): transcriptional repressor protein YY1b isoform X1 [K09201]
e2f6 (117477204): transcription factor E2F3 isoform X1 [K09390]
foxk1 (117482176): LOW QUALITY PROTEIN: forkhead box protein K1 [K09404]
117483658: forkhead box protein K2-like [K09404]
foxk2 (117492558): forkhead box protein K2 [K09404]
ogt.1 (117475063): O-linked N-acetylglucosamine (GlcNAc) transferase, tandem duplicate 1 isoform X1 [K09667; EC 2.4.1.255]
kdm2ba (117472506): lysine (K)-specific demethylase 2Ba isoform X1 [K10276; EC 1.14.11.27]
kdm2aa (117474884): lysine (K)-specific demethylase 2Aa isoform X1 [K10276; EC 1.14.11.27]
kdm2bb (117476548): LOW QUALITY PROTEIN: lysine-specific demethylase 2B [K10276; EC 1.14.11.27]
kdm2ab (117489646): LOW QUALITY PROTEIN: lysine-specific demethylase 2A [K10276; EC 1.14.11.27]
rnf2 (117473631): E3 ubiquitin-protein ligase RING2 isoform X1 [K10695; EC 2.3.2.27]
117478185: E3 ubiquitin-protein ligase RING2-A-like isoform X1 [K10695; EC 2.3.2.27]
117476967: histone-binding protein RBBP4 isoform X1 [K10752]
rbbp4 (117478156): LOW QUALITY PROTEIN: histone-binding protein RBBP4 [K10752]
ezh2 (117495748): histone-lysine N-methyltransferase EZH2 [K11430; EC 2.1.1.356]
cbx2 (117493468): chromobox protein homolog 2 isoform X1 [K11451]
117482707: E3 SUMO-protein ligase CBX4-like [K11452; EC 2.3.2.-]
cbx4 (117492818): E3 SUMO-protein ligase CBX4 [K11452; EC 2.3.2.-]
cbx6a (117484385): chromobox protein homolog 6a isoform X1 [K11453]
cbx7b (117486427): chromobox protein homolog 7 [K11454]
cbx7a (117492770): chromobox homolog 7a isoform X1 [K11454]
cbx8b (117483158): chromobox protein homolog 8b [K11455]
cbx8a (117492829): chromobox protein homolog 8a isoform X1 [K11455]
phc1 (117480209): polyhomeotic-like protein 1 isoform X1 [K11456]
phc2b (117489825): polyhomeotic-like protein 2b isoform X1 [K11457]
phc3b (117496403): polyhomeotic-like protein 3 isoform X1 [K11458]
phc3a (117500292): polyhomeotic-like protein 3 [K11458]
bmi1a (117484010): polycomb complex protein BMI-1-A [K11459]
117482787: polycomb group RING finger protein 2-like [K11460]
117474338: polycomb protein SCMH1 isoform X1 [K11461]
eed (117469342): polycomb protein eed [K11462]
suz12b (117481681): polycomb protein suz12-B isoform X1 [K11463]
117492283: polycomb protein suz12-B-like [K11463]
117468676: sex comb on midleg-like protein 2 [K11465]
scml2 (117471529): polycomb protein SCMH1 isoform X1 [K11465]
117474852: LOW QUALITY PROTEIN: sex comb on midleg-like protein 2 [K11465]
phf1 (117468623): PHD finger protein 1 isoform X1 [K11467]
yaf2 (117483148): YY1-associated factor 2 [K11468]
117495002: YY1-associated factor 2-like [K11468]
rybpb (117475417): RING1 and YY1-binding protein B [K11469]
pcgf6 (117476242): polycomb group RING finger protein 6 isoform X1 [K11470]
asxl1 (117481477): LOW QUALITY PROTEIN: putative Polycomb group protein ASXL3 [K11471]
asxl2 (117493897): putative Polycomb group protein ASXL2 isoform X1 [K11471]
jarid2b (117477968): LOW QUALITY PROTEIN: protein Jumonji [K11478]
117489963: aurora kinase B-like [K11479; EC 2.7.11.1]
117490366: aurora kinase B-like [K11479; EC 2.7.11.1]
mtf2 (117488766): metal-response element-binding transcription factor 2 [K11485]
117470672: PHD finger protein 19-like [K11486]
117472032: LOW QUALITY PROTEIN: PHD finger protein 19-like [K11486]
pcgf1 (117485220): polycomb group RING finger protein 1 isoform X1 [K11487]
117482547: polycomb group RING finger protein 3 [K11488]
117491186: LOW QUALITY PROTEIN: polycomb group RING finger protein 5-B-like [K11489]
117478248: chromobox protein homolog 3-like isoform X1 [K11586]
cbx3b (117480661): chromobox protein homolog 3 isoform X1 [K11586]
117473941: DDB1- and CUL4-associated factor 7-like [K11805]
dcaf7 (117493476): DDB1- and CUL4-associated factor 7 [K11805]
usp7 (117493356): ubiquitin carboxyl-terminal hydrolase 7 isoform X1 [K11838; EC 3.4.19.12]
usp16 (117468785): ubiquitin carboxyl-terminal hydrolase 16 [K11844; EC 3.4.19.12]
usp45 (117480550): ubiquitin carboxyl-terminal hydrolase 45 [K11844; EC 3.4.19.12]
tex10 (117480375): pre-rRNA-processing protein IPI1 [K14827]
wdr5 (117479019): WD repeat-containing protein 5 [K14963]
117488250: WD repeat-containing protein 5-like isoform X1 [K14963]
hcfc1a (117475613): host cell factor 1a isoform X1 [K14966]
ezh1 (117493372): histone-lysine N-methyltransferase EZH1 isoform X1 [K17451; EC 2.1.1.356]
117484683: zinc finger protein aebp2-like [K17452]
117495008: zinc finger protein aebp2-like isoform X1 [K17452]
auts2a (117469624): LOW QUALITY PROTEIN: autism susceptibility gene 2 protein [K23214]
bcor (117481059): LOW QUALITY PROTEIN: BCL-6 corepressor [K23215]
117486329: methyl-CpG-binding domain protein 5-like isoform X1 [K23219]
117487130: proline-rich protein 36-like [K23399]
magl (117498406): MAX gene-associated protein isoform X1 [K23399]
bcorl1 (117489242): BCL-6 corepressor-like protein 1 isoform X1 [K26199]
fbrs (117473528): autism susceptibility gene 2 protein homolog isoform X1 [K26253]
fbrsl1 (117498720): LOW QUALITY PROTEIN: autism susceptibility gene 2 protein [K26254]
lcor (117482050): ligand-dependent corepressor isoform X1 [K26260]
sfmbt1 (117475592): scm-like with four MBT domains protein 1 [K26269]
sfmbt2 (117484926): scm-like with four MBT domains protein 2 isoform X1 [K26269]
mbd6 (117494184): methyl-CpG-binding domain protein 5 isoform X1 [K26585]

The pathway described above: Polycomb repressive complex - Trematomus bernacchii (emerald rockcod)
KEGG pathway tben03083
Class: Genetic Information Processing > Chromosome
